# Fatty acid degradation - Halioglobus maricola
KEGG pathway halc00071
Organism: Halioglobus maricola (Prokaryotes > Bacteria > other Gammaproteobacteria > Halioglobus)
The steps and any description are KEGG's general ones. This genome's genes are matched to them by orthology.
Class: Metabolism > Lipid metabolism

[beta-Oxidation (module M00087, complete in this genome)]
1) Palmitoyl-CoA => trans-Hexadec-2-enoyl-CoA. Palmitoyl-CoA + FAD <=> trans-Hexadec-2-enoyl-CoA + FADH2 (R01279, EC 1.3.8.7, 1.3.8.8). Catalysed by acyl-CoA dehydrogenase: EY643_05755, EY643_06195, EY643_06795, EY643_07995, EY643_08975, EY643_09960, EY643_13780; long-chain-acyl-CoA dehydrogenase: EY643_05780, EY643_06260, EY643_12595.
2) trans-Hexadec-2-enoyl-CoA <=> (S)-3-Hydroxyhexadecanoyl-CoA. (S)-3-Hydroxyhexadecanoyl-CoA <=> trans-Hexadec-2-enoyl-CoA + H2O (R04738, EC 4.2.1.17). Catalysed by enoyl-CoA hydratase: EY643_14850; 3-hydroxyacyl-CoA dehydrogenase / enoyl-CoA hydratase / 3-hydroxybutyryl-CoA epimerase: EY643_06200, EY643_16560; 3-hydroxyacyl-CoA dehydrogenase / enoyl-CoA hydratase / 3-hydroxybutyryl-CoA epimerase / enoyl-CoA isomerase: fadB (EY643_15510).
3) (S)-3-Hydroxyhexadecanoyl-CoA <=> 3-Oxopalmitoyl-CoA. (S)-3-Hydroxyhexadecanoyl-CoA + NAD+ <=> 3-Oxopalmitoyl-CoA + NADH + H+ (R04737, EC 1.1.1.35). Catalysed by 3-hydroxyacyl-CoA dehydrogenase / enoyl-CoA hydratase / 3-hydroxybutyryl-CoA epimerase: EY643_06200, EY643_16560; 3-hydroxyacyl-CoA dehydrogenase / enoyl-CoA hydratase / 3-hydroxybutyryl-CoA epimerase / enoyl-CoA isomerase: fadB.
4) 3-Oxopalmitoyl-CoA <=> Tetradecanoyl-CoA + Acetyl-CoA. Tetradecanoyl-CoA + Acetyl-CoA <=> CoA + 3-Oxopalmitoyl-CoA (R03991, EC 2.3.1.16). Catalysed by acetyl-CoA acyltransferase: EY643_08565, EY643_13715, EY643_14205, EY643_14230, fadA (EY643_15515).
5) Tetradecanoyl-CoA => trans-Tetradec-2-enoyl-CoA. Tetradecanoyl-CoA + FAD <=> trans-Tetradec-2-enoyl-CoA + FADH2 (R03990, EC 1.3.8.7, 1.3.8.8). Catalysed by acyl-CoA dehydrogenase: EY643_05755, EY643_06195, EY643_06795, EY643_07995, EY643_08975, EY643_09960, EY643_13780; long-chain-acyl-CoA dehydrogenase: EY643_05780, EY643_06260, EY643_12595.
6) trans-Tetradec-2-enoyl-CoA <=> (S)-3-Hydroxytetradecanoyl-CoA. (S)-3-Hydroxytetradecanoyl-CoA <=> trans-Tetradec-2-enoyl-CoA + H2O (R04740, EC 4.2.1.17). Catalysed by enoyl-CoA hydratase: EY643_14850; 3-hydroxyacyl-CoA dehydrogenase / enoyl-CoA hydratase / 3-hydroxybutyryl-CoA epimerase: EY643_06200, EY643_16560; 3-hydroxyacyl-CoA dehydrogenase / enoyl-CoA hydratase / 3-hydroxybutyryl-CoA epimerase / enoyl-CoA isomerase: fadB.
7) (S)-3-Hydroxytetradecanoyl-CoA <=> 3-Oxotetradecanoyl-CoA. (S)-3-Hydroxytetradecanoyl-CoA + NAD+ <=> 3-Oxotetradecanoyl-CoA + NADH (R04739, EC 1.1.1.35). Catalysed by 3-hydroxyacyl-CoA dehydrogenase / enoyl-CoA hydratase / 3-hydroxybutyryl-CoA epimerase: EY643_06200, EY643_16560; 3-hydroxyacyl-CoA dehydrogenase / enoyl-CoA hydratase / 3-hydroxybutyryl-CoA epimerase / enoyl-CoA isomerase: fadB.
8) 3-Oxotetradecanoyl-CoA <=> Lauroyl-CoA + Acetyl-CoA. Lauroyl-CoA + Acetyl-CoA <=> CoA + 3-Oxotetradecanoyl-CoA (R03858, EC 2.3.1.16). Catalysed by acetyl-CoA acyltransferase: EY643_08565, EY643_13715, EY643_14205, EY643_14230, fadA.
9) Lauroyl-CoA => 2-trans-Dodecenoyl-CoA. Lauroyl-CoA + FAD <=> 2-trans-Dodecenoyl-CoA + FADH2 (R03857, EC 1.3.8.7, 1.3.8.8). Catalysed by acyl-CoA dehydrogenase: EY643_05755, EY643_06195, EY643_06795, EY643_07995, EY643_08975, EY643_09960, EY643_13780; long-chain-acyl-CoA dehydrogenase: EY643_05780, EY643_06260, EY643_12595.
10) 2-trans-Dodecenoyl-CoA <=> (S)-3-Hydroxydodecanoyl-CoA. (S)-3-Hydroxydodecanoyl-CoA <=> 2-trans-Dodecenoyl-CoA + H2O (R04170, EC 4.2.1.17). Catalysed by enoyl-CoA hydratase: EY643_14850; 3-hydroxyacyl-CoA dehydrogenase / enoyl-CoA hydratase / 3-hydroxybutyryl-CoA epimerase: EY643_06200, EY643_16560; 3-hydroxyacyl-CoA dehydrogenase / enoyl-CoA hydratase / 3-hydroxybutyryl-CoA epimerase / enoyl-CoA isomerase: fadB.
11) (S)-3-Hydroxydodecanoyl-CoA <=> 3-Oxododecanoyl-CoA. (S)-3-Hydroxydodecanoyl-CoA + NAD+ <=> 3-Oxododecanoyl-CoA + NADH + H+ (R04741, EC 1.1.1.35). Catalysed by 3-hydroxyacyl-CoA dehydrogenase / enoyl-CoA hydratase / 3-hydroxybutyryl-CoA epimerase: EY643_06200, EY643_16560; 3-hydroxyacyl-CoA dehydrogenase / enoyl-CoA hydratase / 3-hydroxybutyryl-CoA epimerase / enoyl-CoA isomerase: fadB.
12) 3-Oxododecanoyl-CoA <=> Decanoyl-CoA + Acetyl-CoA. Decanoyl-CoA + Acetyl-CoA <=> CoA + 3-Oxododecanoyl-CoA (R04742, EC 2.3.1.16). Catalysed by acetyl-CoA acyltransferase: EY643_08565, EY643_13715, EY643_14205, EY643_14230, fadA.
13) Decanoyl-CoA => trans-Dec-2-enoyl-CoA. Decanoyl-CoA + FAD <=> trans-Dec-2-enoyl-CoA + FADH2 (R04754, EC 1.3.8.7, 1.3.8.8). Catalysed by acyl-CoA dehydrogenase: EY643_05755, EY643_06195, EY643_06795, EY643_07995, EY643_08975, EY643_09960, EY643_13780; long-chain-acyl-CoA dehydrogenase: EY643_05780, EY643_06260, EY643_12595.
14) trans-Dec-2-enoyl-CoA <=> (S)-Hydroxydecanoyl-CoA. (S)-Hydroxydecanoyl-CoA <=> trans-Dec-2-enoyl-CoA + H2O (R04744, EC 4.2.1.17). Catalysed by enoyl-CoA hydratase: EY643_14850; 3-hydroxyacyl-CoA dehydrogenase / enoyl-CoA hydratase / 3-hydroxybutyryl-CoA epimerase: EY643_06200, EY643_16560; 3-hydroxyacyl-CoA dehydrogenase / enoyl-CoA hydratase / 3-hydroxybutyryl-CoA epimerase / enoyl-CoA isomerase: fadB.
15) (S)-Hydroxydecanoyl-CoA <=> 3-Oxodecanoyl-CoA. Reaction R04743. No gene is listed for this step.
16) 3-Oxodecanoyl-CoA <=> Octanoyl-CoA + Acetyl-CoA. Octanoyl-CoA + Acetyl-CoA <=> CoA + 3-Oxodecanoyl-CoA (R03778, EC 2.3.1.16). Catalysed by acetyl-CoA acyltransferase: EY643_08565, EY643_13715, EY643_14205, EY643_14230, fadA.
17) Octanoyl-CoA => trans-Oct-2-enoyl-CoA. Octanoyl-CoA + FAD <=> trans-Oct-2-enoyl-CoA + FADH2 (R03777, EC 1.3.8.7, 1.3.8.8). Catalysed by acyl-CoA dehydrogenase: EY643_05755, EY643_06195, EY643_06795, EY643_07995, EY643_08975, EY643_09960, EY643_13780; long-chain-acyl-CoA dehydrogenase: EY643_05780, EY643_06260, EY643_12595.
18) trans-Oct-2-enoyl-CoA <=> (S)-3-Hydroxyoctanoyl-CoA. (S)-3-Hydroxyoctanoyl-CoA <=> trans-Oct-2-enoyl-CoA + H2O (R04746, EC 4.2.1.17). Catalysed by enoyl-CoA hydratase: EY643_14850; 3-hydroxyacyl-CoA dehydrogenase / enoyl-CoA hydratase / 3-hydroxybutyryl-CoA epimerase: EY643_06200, EY643_16560; 3-hydroxyacyl-CoA dehydrogenase / enoyl-CoA hydratase / 3-hydroxybutyryl-CoA epimerase / enoyl-CoA isomerase: fadB.
19) (S)-3-Hydroxyoctanoyl-CoA <=> 3-Oxooctanoyl-CoA. (S)-3-Hydroxyoctanoyl-CoA + NAD+ <=> 3-Oxooctanoyl-CoA + NADH + H+ (R04745, EC 1.1.1.35). Catalysed by 3-hydroxyacyl-CoA dehydrogenase / enoyl-CoA hydratase / 3-hydroxybutyryl-CoA epimerase: EY643_06200, EY643_16560; 3-hydroxyacyl-CoA dehydrogenase / enoyl-CoA hydratase / 3-hydroxybutyryl-CoA epimerase / enoyl-CoA isomerase: fadB.
20) 3-Oxooctanoyl-CoA <=> Hexanoyl-CoA + Acetyl-CoA. Hexanoyl-CoA + Acetyl-CoA <=> CoA + 3-Oxooctanoyl-CoA (R04747, EC 2.3.1.16). Catalysed by acetyl-CoA acyltransferase: EY643_08565, EY643_13715, EY643_14205, EY643_14230, fadA.
21) Hexanoyl-CoA => trans-Hex-2-enoyl-CoA. Hexanoyl-CoA + FAD <=> trans-Hex-2-enoyl-CoA + FADH2 (R04751, EC 1.3.8.7, 1.3.8.8). Catalysed by acyl-CoA dehydrogenase: EY643_05755, EY643_06195, EY643_06795, EY643_07995, EY643_08975, EY643_09960, EY643_13780; long-chain-acyl-CoA dehydrogenase: EY643_05780, EY643_06260, EY643_12595.
22) trans-Hex-2-enoyl-CoA <=> (S)-Hydroxyhexanoyl-CoA. (S)-Hydroxyhexanoyl-CoA <=> trans-Hex-2-enoyl-CoA + H2O (R04749, EC 4.2.1.17). Catalysed by enoyl-CoA hydratase: EY643_14850; 3-hydroxyacyl-CoA dehydrogenase / enoyl-CoA hydratase / 3-hydroxybutyryl-CoA epimerase: EY643_06200, EY643_16560; 3-hydroxyacyl-CoA dehydrogenase / enoyl-CoA hydratase / 3-hydroxybutyryl-CoA epimerase / enoyl-CoA isomerase: fadB.
23) (S)-Hydroxyhexanoyl-CoA <=> 3-Oxohexanoyl-CoA. (S)-Hydroxyhexanoyl-CoA + NAD+ <=> 3-Oxohexanoyl-CoA + NADH + H+ (R04748, EC 1.1.1.35). Catalysed by 3-hydroxyacyl-CoA dehydrogenase / enoyl-CoA hydratase / 3-hydroxybutyryl-CoA epimerase: EY643_06200, EY643_16560; 3-hydroxyacyl-CoA dehydrogenase / enoyl-CoA hydratase / 3-hydroxybutyryl-CoA epimerase / enoyl-CoA isomerase: fadB.
24) 3-Oxohexanoyl-CoA <=> Butanoyl-CoA + Acetyl-CoA. Acetyl-CoA + Butanoyl-CoA <=> CoA + 3-Oxohexanoyl-CoA (R01177, EC 2.3.1.16, 2.3.1.9). Catalysed by acetyl-CoA C-acetyltransferase: EY643_06205, EY643_06225, EY643_06780, EY643_09175, EY643_09220, EY643_15320, EY643_15595, EY643_16565, EY643_17540, EY643_17545, EY643_08565, EY643_13715, EY643_14205, EY643_14230; acetyl-CoA acyltransferase: EY643_08565, EY643_13715, EY643_14205, EY643_14230, fadA.
25) Butanoyl-CoA => Crotonoyl-CoA. Butanoyl-CoA + FAD <=> FADH2 + Crotonoyl-CoA (R01175, EC 1.3.8.7). Catalysed by acyl-CoA dehydrogenase: EY643_05755, EY643_06195, EY643_06795, EY643_07995, EY643_08975, EY643_09960, EY643_13780.
26) Crotonoyl-CoA <=> (S)-3-Hydroxybutanoyl-CoA. (S)-3-Hydroxybutanoyl-CoA <=> Crotonoyl-CoA + H2O (R03026, EC 4.2.1.17). Catalysed by enoyl-CoA hydratase: EY643_14850; 3-hydroxyacyl-CoA dehydrogenase / enoyl-CoA hydratase / 3-hydroxybutyryl-CoA epimerase: EY643_06200, EY643_16560; 3-hydroxyacyl-CoA dehydrogenase / enoyl-CoA hydratase / 3-hydroxybutyryl-CoA epimerase / enoyl-CoA isomerase: fadB.
27) (S)-3-Hydroxybutanoyl-CoA <=> Acetoacetyl-CoA. (S)-3-Hydroxybutanoyl-CoA + NAD+ <=> Acetoacetyl-CoA + NADH + H+ (R01975, EC 1.1.1.35). Catalysed by 3-hydroxyacyl-CoA dehydrogenase / enoyl-CoA hydratase / 3-hydroxybutyryl-CoA epimerase: EY643_06200, EY643_16560; 3-hydroxyacyl-CoA dehydrogenase / enoyl-CoA hydratase / 3-hydroxybutyryl-CoA epimerase / enoyl-CoA isomerase: fadB.
28) Acetoacetyl-CoA <=> Acetyl-CoA. 2 Acetyl-CoA <=> CoA + Acetoacetyl-CoA (R00238, EC 2.3.1.16, 2.3.1.9). Catalysed by acetyl-CoA C-acetyltransferase: EY643_06205, EY643_06225, EY643_06780, EY643_09175, EY643_09220, EY643_15320, EY643_15595, EY643_16565, EY643_17540, EY643_17545, EY643_08565, EY643_13715, EY643_14205, EY643_14230; acetyl-CoA acyltransferase: EY643_08565, EY643_13715, EY643_14205, EY643_14230, fadA.

[Further reactions]
  Hexadecanoic acid <=> Palmitoyl-CoA. ATP + Hexadecanoic acid + CoA <=> AMP + Palmitoyl-CoA + Diphosphate (R01280, EC 6.2.1.3). Catalysed by long-chain-fatty-acid---CoA ligase: EY643_00590, EY643_09000, EY643_12340.
  (S)-3-Hydroxybutanoyl-CoA <=> (R)-3-Hydroxybutanoyl-CoA (R03276, EC 5.1.2.3). Catalysed by 3-hydroxyacyl-CoA dehydrogenase / enoyl-CoA hydratase / 3-hydroxybutyryl-CoA epimerase: EY643_06200, EY643_16560; 3-hydroxyacyl-CoA dehydrogenase / enoyl-CoA hydratase / 3-hydroxybutyryl-CoA epimerase / enoyl-CoA isomerase: fadB.
  Glutaryl-CoA => Crotonoyl-CoA. Glutaryl-CoA + FAD <=> FADH2 + Crotonoyl-CoA + CO2 (R02487, EC 1.3.8.6). Catalysed by glutaryl-CoA dehydrogenase: EY643_17570.
  cis,cis-3,6-Dodecadienoyl-CoA <=> trans,cis-Lauro-2,6-dienoyl-CoA (R04756, EC 5.3.3.8). Catalysed by 3-hydroxyacyl-CoA dehydrogenase / enoyl-CoA hydratase / 3-hydroxybutyryl-CoA epimerase / enoyl-CoA isomerase: fadB.
  Primary alcohol <=> Aldehyde. Primary alcohol + NAD+ <=> Aldehyde + NADH + H+ (R00623, EC 1.1.1.1). Catalysed by S-(hydroxymethyl)glutathione dehydrogenase / alcohol dehydrogenase: EY643_08130.
  Aldehyde <=> Fatty acid. Aldehyde + NAD+ + H2O <=> Fatty acid + NADH + H+ (R00631, EC 1.2.1.3). Catalysed by aldehyde dehydrogenase (NAD+): EY643_05570, EY643_12590.
  Oxidized rubredoxin => Reduced rubredoxin. 2 Reduced rubredoxin + NAD+ + H+ <=> 2 Oxidized rubredoxin + NADH (R02000, EC 1.18.1.1). Catalysed by rubredoxin---NAD+ reductase: EY643_19265.

[Modules complete in this genome]
  beta-Oxidation, acyl-CoA synthesis (M00086)
  beta-Oxidation (M00087)
